One subsystem of AGORA2 Lachnospiraceae nov ERR1022341, a genome-scale metabolic model of Lachnospiraceae nov ERR1022341, version 2.01: 5 reactions and 4 genes.
Reactions are grouped by the subsystem they have in other AGORA2 strains.

1. fumarate reductase, EC 1.3.99.1
   2-Demethylmenaquinol 8 + Fumarate → 2-Demethylmenaquinone 8 + Succinate  (cytoplasm)

2. fumarate reductase, EC 1.3.99.1
   Fumarate + Ubiquinol-8 → Ubiquinone-8 + Succinate  (cytoplasm)

3. Fumarase, EC 4.2.1.2
   Fumarate + Water ⇌ L-malate  (cytoplasm)
   Genes: ERR1022341.contigs.RAST.CDS.2481 or ERR1022341.contigs.RAST.CDS.2480

4. Oxaloacetate synthase, reversible, EC 2.3.3.1, 2.3.3.3, 4.1.3.7
   Citrate + Coenzyme A + proton ⇌ Acetyl-CoA + Water + Oxaloacetate  (cytoplasm)
   Genes: ERR1022341.contigs.RAST.CDS.2643

5. phosphoenolpyruvate carboxykinase, EC 4.1.1.49
   ATP + Oxaloacetate ⇌ ADP + Carbon dioxide + Phosphoenolpyruvate  (cytoplasm)
   Genes: ERR1022341.contigs.RAST.CDS.109

Subsystem: Citric acid cycle